Organism: Chondrus crispus
Source: MapMan bin assignment (Mercator4 X4, Ensembl Plants 39)

MUS81-dependent (3):
- CHC_T00008921001 (Crossover junction endonuclease mus81)
- CHC_T00009067001 (Crossover junction endonuclease mus81)
- CHC_T00010219001 (to fill in)

MUS81-independent (2):
- CHC_T00001600001 (hypothetical protein)
- CHC_T00006304001 (hypothetical protein)

MapMan bin: Cell cycle > mitosis and meiosis > meiotic recombination > meiotic crossover > class II interference-insensitive crossover pathway
Identifier: 13.3.6.5.2
Parent bin: Cell cycle > mitosis and meiosis > meiotic recombination > meiotic crossover
Child terms with annotated genes: Cell cycle > mitosis and meiosis > meiotic recombination > meiotic crossover > class II interference-insensitive crossover pathway > MUS81-dependent pathway (3); Cell cycle > mitosis and meiosis > meiotic recombination > meiotic crossover > class II interference-insensitive crossover pathway > MUS81-independent pathway (2)
